One subsystem of EMBL GEMs Arenibacter latericius DSM 15913, a genome-scale metabolic model of Arenibacter latericius DSM 15913: 3 reactions and 2 genes.
The model file names no subsystems; reactions are grouped by the subsystem or pathway that their identifiers have in BiGG, VMH, KEGG or MetaCyc, so a group may be only a fragment of its pathway.

1. L-alanine dehydrogenase, EC 1.4.1.1
   L-Alanine + H2O + NAD+ => H+ + NADH + Ammonium + Pyruvate  (cytosol)
   Genes: WP_026809763.1

2. Ornithine transacetylase, EC 2.3.1.35
   N2-Acetyl-L-ornithine + L-Glutamate <=> N-Acetyl-L-glutamate + Ornithine  (cytosol)
   Genes: WP_034256162.1

3. Phosphoserine:homoserine phosphotransferase
   L-Homoserine + O-Phospho-L-serine => O-Phospho-L-homoserine + L-Serine  (cytosol)

Genes: WP_026809763.1, WP_034256162.1

Subsystem: Amino Acid Metabolism